# Vesicle trafficking > endocytic trafficking > ubiquitylated cargo adaptation > cargo deubiquitination > deubiquitinase (AMSH)

Organism: Zostera marina
Source: MapMan bin assignment (PLAZA 5.0)

Genes assigned to this bin (5):
Zosma01g27770 Zosma04g19070 Zosma04g19090 Zosma04g22610 Zosma05g28470

Identifier: 22.4.3.2.1
Parent bin: Vesicle trafficking > endocytic trafficking > ubiquitylated cargo adaptation > cargo deubiquitination
